Organism: Thermotalea metallivorans. Proteins placed by automatic annotation (unreviewed entries).

Sub-pathway: formate from pyruvate
Step 1 of 1: formate C-acetyltransferase (EC 2.3.1.54). Genes: pflB (AN619_26020, A0A140L0L2)
  formate + acetyl-CoA = pyruvate + CoA [RHEA:11844]

Pathway: pyruvate fermentation (fermentation) in Thermotalea metallivorans.
